Organism: Acinetobacter puyangensis. Proteins placed by automatic annotation (unreviewed entries).

Sub-pathway: CoA from (R)-pantothenate
Step 1 of 5: pantothenate kinase (EC 2.7.1.33). Genes: coaX (SAMN05421731_10985, A0A240EDB7)
  (R)-pantothenate + ATP = (R)-4'-phosphopantothenate + ADP + H(+) [RHEA:16373]
Step 3 of 5: phosphopantothenoylcysteine decarboxylase (EC 4.1.1.36); phosphopantothenate--cysteine ligase (CTP) (EC 6.3.2.5). Genes: coaBC (SAMN05421731_10434, A0A240E8W4)
  N-[(R)-4-phosphopantothenoyl]-L-cysteine + H(+) = (R)-4'-phosphopantetheine + CO2 [RHEA:16793]
  (R)-4'-phosphopantothenate + L-cysteine + CTP = N-[(R)-4-phosphopantothenoyl]-L-cysteine + CMP + diphosphate + H(+) [RHEA:19397]
Step 4 of 5: pantetheine-phosphate adenylyltransferase (EC 2.7.7.3). Genes: coaD (SAMN05421731_104103, A0A240E7M4)
  (R)-4'-phosphopantetheine + ATP + H(+) = 3'-dephospho-CoA + diphosphate [RHEA:19801]
Step 5 of 5: dephospho-CoA kinase (EC 2.7.1.24). Genes: coaE (SAMN05421731_10393, A0A240E6G8)
  3'-dephospho-CoA + ATP = ADP + CoA + H(+) [RHEA:18245]

Pathway: coenzyme A biosynthesis (cofactor biosynthesis) in Acinetobacter puyangensis.
